A KEGG organism pathway
Organism: Evansella cellulosilytica (Prokaryotes > Bacteria > Bacilli > Evansella)
The steps and any description are KEGG's general ones. This genome's genes are matched to them by orthology.

[Reactions]
Acrylamide => Acrylic acid. Acrylic acid + Ammonia <=> Acrylamide + H2O (R05551, EC 3.5.1.4). Catalysed by amidase: Bcell_1240, Bcell_0888, Bcell_3835, Bcell_0412.
3-Vinylcatechol => 2-Hydroxy-6-oxoocta-2,4,7-trienoate. 3-Vinylcatechol + Oxygen <=> 2-Hydroxy-6-oxoocta-2,4,7-trienoate (R05404, EC 1.13.11.2). Catalysed by catechol 2,3-dioxygenase: Bcell_1320.
2-Phenylacetamide => Phenylacetic acid. 2-Phenylacetamide + H2O <=> Phenylacetic acid + Ammonia (R02540, EC 3.5.1.4). Catalysed by amidase: Bcell_1240, Bcell_0888, Bcell_3835, Bcell_0412.

The pathway described above: Styrene degradation - Evansella cellulosilytica
KEGG pathway bco00643
Class: Metabolism > Xenobiotics biodegradation and metabolism
